Glycolysis in Varunaivibrio sulfuroxidans TC8

Genome GCF_029318635.1 (Alphaproteobacteria); 10 of 18 orthologous groups present.

- Pgi, Glucose-6-phosphate isomerase (COG0166; EC 5.3.1.9): P3M64_RS10730 (WP_132939927.1, 433 aa)
  alpha-D-glucose 6-phosphate = beta-D-fructose 6-phosphate
- PfkA, 6-phosphofructokinase, ATP- or PPi-dependent (COG0205; EC 2.7.1.11;EC 2.7.1.90): P3M64_RS02250 (WP_132938290.1, 407 aa)
  beta-D-fructose 6-phosphate + ATP = beta-D-fructose 1,6-bisphosphate + ADP + H(+); beta-D-fructose 6-phosphate + diphosphate = beta-D-fructose 1,6-bisphosphate + phosphate + H(+)
- RbsK, 6-phosphofructokinase, ribokinase family (COG0524; EC 2.7.1.11): P3M64_RS04565 (WP_132939764.1, 309 aa), P3M64_RS05680 (WP_132938813.1, 81 aa), P3M64_RS09020 (WP_132937655.1, 334 aa), P3M64_RS13580 (WP_132939295.1, 327 aa)
  beta-D-fructose 6-phosphate + ATP = beta-D-fructose 1,6-bisphosphate + ADP + H(+)
- Fba, Fructose bisphosphate aldolase, class II (COG0191; EC 4.1.2.13): P3M64_RS02630 (WP_132938223.1, 354 aa)
  beta-D-fructose 1,6-bisphosphate = D-glyceraldehyde 3-phosphate + dihydroxyacetone phosphate
- TpiA, Triosephosphate isomerase (COG0149; EC 5.3.1.1): P3M64_RS03045 (WP_132938147.1, 253 aa)
  D-glyceraldehyde 3-phosphate = dihydroxyacetone phosphate
- GapA, Glyceraldehyde-3-phosphate dehydrogenase (COG0057; EC 1.2.1.12): P3M64_RS05410 (WP_132938857.1, 336 aa), P3M64_RS08875 (WP_132937678.1, 334 aa)
  D-glyceraldehyde 3-phosphate + phosphate + NAD(+) = (2R)-3-phospho-glyceroyl phosphate + NADH + H(+)
- Pgk, 3-phosphoglycerate kinase (COG0126; EC 2.7.2.3): P3M64_RS11350 (WP_132938597.1, 397 aa)
  (2R)-3-phosphoglycerate + ATP = (2R)-3-phospho-glyceroyl phosphate + ADP
- GpmI, Phosphoglycerate mutase, BPG-independent (COG0696; EC 5.4.2.12): P3M64_RS04920 (WP_243644812.1, 533 aa)
  (2R)-2-phosphoglycerate = (2R)-3-phosphoglycerate
- Eno, Enolase (COG0148; EC 4.2.1.11): P3M64_RS03025 (WP_132938150.1, 424 aa), P3M64_RS05715 (WP_132938808.1, 428 aa)
  (2R)-2-phosphoglycerate = phosphoenolpyruvate + H2O
- PykF, Pyruvate kinase (COG0469; EC 2.7.1.40): P3M64_RS05845 (WP_132938786.1, 471 aa)
  pyruvate + ATP = phosphoenolpyruvate + ADP + H(+)
Not found in this genome: Glk (COG0837), Hxk (COG5026), OxdD (COG2140), Pfk2 (COG4809), Fba1 (COG3588), FbaB (COG1830), GpmA (COG0588), ApgM (COG3635)
